Organism: Eragrostis tef
Source: PlantRegMap
Method: promoter motif matches that lie in conserved elements or pass the FunTFBS conservation filter

Targets with a functional binding site (FunTFBS) (45):
augustus_masked-scaffold16540-abinit-gene-0.7, augustus_masked-scaffold2976-abinit-gene-1.0, augustus_masked-scaffold5353-abinit-gene-1.4, maker-scaffold10016-snap-gene-0.12, maker-scaffold10091-augustus-gene-0.20, maker-scaffold10973-augustus-gene-0.6, maker-scaffold1104-snap-gene-1.37, maker-scaffold1194-snap-gene-0.53, maker-scaffold12697-snap-gene-0.17, maker-scaffold1346-augustus-gene-3.35, maker-scaffold141-snap-gene-0.42, maker-scaffold14186-snap-gene-0.18, maker-scaffold1477-augustus-gene-0.22, maker-scaffold1757-augustus-gene-1.47, maker-scaffold2130-augustus-gene-2.29, maker-scaffold2156-snap-gene-1.46, maker-scaffold2976-augustus-gene-1.11, maker-scaffold3050-augustus-gene-0.24, maker-scaffold3119-augustus-gene-0.25, maker-scaffold3167-snap-gene-0.48, maker-scaffold3337-augustus-gene-0.34, maker-scaffold3569-snap-gene-1.31, maker-scaffold3853-snap-gene-1.37, maker-scaffold4011-snap-gene-1.51, maker-scaffold4163-snap-gene-0.38,
maker-scaffold4349-augustus-gene-2.42, maker-scaffold4359-augustus-gene-0.21, maker-scaffold5161-snap-gene-0.20, maker-scaffold5434-snap-gene-0.26, maker-scaffold5455-augustus-gene-0.18, maker-scaffold5766-snap-gene-0.30, maker-scaffold6342-snap-gene-0.39, maker-scaffold6741-augustus-gene-0.23, maker-scaffold6992-snap-gene-0.11, maker-scaffold7159-augustus-gene-0.23, maker-scaffold7388-augustus-gene-1.32, maker-scaffold8089-augustus-gene-0.48, maker-scaffold8308-augustus-gene-0.3, maker-scaffold8431-snap-gene-0.25, maker-scaffold974-augustus-gene-0.37, maker-scaffold991-snap-gene-0.27, snap_masked-scaffold1137-abinit-gene-1.19, snap_masked-scaffold1152-abinit-gene-2.21, snap_masked-scaffold11546-abinit-gene-0.32, snap_masked-scaffold1585-abinit-gene-1.37

Targets with a motif in a conserved element (56):
augustus_masked-scaffold1031-abinit-gene-0.5, augustus_masked-scaffold3099-abinit-gene-1.5, augustus_masked-scaffold7134-abinit-gene-0.4, maker-scaffold1017-snap-gene-0.27, maker-scaffold1084-augustus-gene-1.27, maker-scaffold11060-snap-gene-0.39, maker-scaffold1191-augustus-gene-0.40, maker-scaffold12077-snap-gene-0.71, maker-scaffold12892-snap-gene-0.47, maker-scaffold1407-snap-gene-3.11, maker-scaffold1587-augustus-gene-0.25, maker-scaffold1588-augustus-gene-0.18, maker-scaffold1622-augustus-gene-0.33, maker-scaffold1641-snap-gene-0.41, maker-scaffold1916-augustus-gene-0.45, maker-scaffold1951-snap-gene-0.36, maker-scaffold2018-snap-gene-1.41, maker-scaffold213-augustus-gene-0.21, maker-scaffold2131-augustus-gene-0.20, maker-scaffold214-augustus-gene-0.35, maker-scaffold2176-augustus-gene-1.36, maker-scaffold2199-augustus-gene-2.26, maker-scaffold2300-augustus-gene-0.42, maker-scaffold2776-augustus-gene-0.29, maker-scaffold2897-snap-gene-0.27,
maker-scaffold3047-augustus-gene-1.12, maker-scaffold3087-augustus-gene-0.40, maker-scaffold3116-augustus-gene-0.28, maker-scaffold3228-snap-gene-0.23, maker-scaffold3678-snap-gene-0.33, maker-scaffold377-augustus-gene-0.17, maker-scaffold4382-augustus-gene-0.33, maker-scaffold442-snap-gene-1.44, maker-scaffold4431-augustus-gene-2.27, maker-scaffold4434-snap-gene-0.15, maker-scaffold460-snap-gene-1.43, maker-scaffold4928-snap-gene-0.34, maker-scaffold51-snap-gene-2.37, maker-scaffold5208-augustus-gene-0.9, maker-scaffold5471-augustus-gene-1.28, maker-scaffold5471-snap-gene-0.37, maker-scaffold5768-augustus-gene-2.13, maker-scaffold616-augustus-gene-2.44, maker-scaffold6441-snap-gene-0.27, maker-scaffold6788-augustus-gene-0.8, maker-scaffold7012-augustus-gene-0.25, maker-scaffold7579-snap-gene-0.3, maker-scaffold7989-augustus-gene-1.31, maker-scaffold8370-augustus-gene-0.8, maker-scaffold8505-augustus-gene-0.23,
maker-scaffold926-snap-gene-1.17, maker-scaffold9786-augustus-gene-0.32, snap_masked-scaffold10273-abinit-gene-0.13, snap_masked-scaffold12872-abinit-gene-0.19, snap_masked-scaffold6051-abinit-gene-0.16, snap_masked-scaffold7874-abinit-gene-0.17

Regulon: maker-scaffold4224-augustus-gene-0.25 targets
